Organism: Nonomuraea muscovyensis. Proteins placed by automatic annotation (unreviewed entries).

Sub-pathway: UDP from UMP (UMPK route)
Step 1 of 1: UMP kinase (EC 2.7.4.22). Genes: pyrH (FHU36_008426, A0A7X0F1D3)
  UMP + ATP = UDP + ADP [RHEA:24400]

Sub-pathway: CTP from UDP
Step 2 of 2: CTP synthase (glutamine hydrolyzing) (EC 6.3.4.2). Genes: FHU36_004044 (A0A7X0C2W9)
  UTP + L-glutamine + ATP + H2O = CTP + L-glutamate + ADP + phosphate + 2 H(+) [RHEA:26426]
Step 2 of 2: CTP synthase (glutamine hydrolyzing) (EC 6.3.4.2). Genes: pyrG (FHU36_000372, A0A7X0ETY0)
  UTP + L-glutamine + ATP + H2O = CTP + L-glutamate + ADP + phosphate + 2 H(+) [RHEA:26426]
  UTP + NH4(+) + ATP = CTP + ADP + phosphate + 2 H(+) [RHEA:16597]
  L-glutamine + H2O = L-glutamate + NH4(+) [RHEA:15889]

Pathway: CTP biosynthesis via de novo pathway (pyrimidine metabolism) in Nonomuraea muscovyensis.
